IMP biosynthesis via de novo pathway in Lwoffella lincolnii

Class: Purine metabolism. Proteins placed by automatic annotation (unreviewed entries).

Sub-pathway: 5-amino-1-(5-phospho-D-ribosyl)imidazole from N(2)-formyl-N(1)-(5-phospho-D-ribosyl)glycinamide
Step 1 of 2: phosphoribosylformylglycinamidine synthase (EC 6.3.5.3). Genes: purL (B0682_06305, A0A1T0CF26)
  N(2)-formyl-N(1)-(5-phospho-beta-D-ribosyl)glycinamide + L-glutamine + ATP + H2O = 2-formamido-N(1)-(5-O-phospho-beta-D-ribosyl)acetamidine + L-glutamate + ADP + phosphate + H(+) [RHEA:17129]
Step 2 of 2: phosphoribosylformylglycinamidine cyclo-ligase (EC 6.3.3.1). Genes: purM (B0682_00150, A0A1T0CK32)
  2-formamido-N(1)-(5-O-phospho-beta-D-ribosyl)acetamidine + ATP = 5-amino-1-(5-phospho-beta-D-ribosyl)imidazole + ADP + phosphate + H(+) [RHEA:23032]

Sub-pathway: 5-amino-1-(5-phospho-D-ribosyl)imidazole-4-carboxylate from 5-amino-1-(5-phospho-D-ribosyl)imidazole (N5-CAIR route)
Step 1 of 2: 5-(carboxyamino)imidazole ribonucleotide synthase (EC 6.3.4.18). Genes: purK (B0682_07905, A0A1T0CBZ5)
  5-amino-1-(5-phospho-beta-D-ribosyl)imidazole + hydrogencarbonate + ATP = 5-carboxyamino-1-(5-phospho-D-ribosyl)imidazole + ADP + phosphate + 2 H(+) [RHEA:19317]
Step 2 of 2: 5-(carboxyamino)imidazole ribonucleotide mutase (EC 5.4.99.18). Genes: purE (B0682_07900, A0A1T0CBY7)
  5-carboxyamino-1-(5-phospho-D-ribosyl)imidazole + H(+) = 5-amino-1-(5-phospho-D-ribosyl)imidazole-4-carboxylate [RHEA:13193]

Sub-pathway: 5-amino-1-(5-phospho-D-ribosyl)imidazole-4-carboxamide from 5-amino-1-(5-phospho-D-ribosyl)imidazole-4-carboxylate
Step 1 of 2: phosphoribosylaminoimidazolesuccinocarboxamide synthase (EC 6.3.2.6). Genes: purC (B0682_06195, A0A1T0CEJ9)
  5-amino-1-(5-phospho-D-ribosyl)imidazole-4-carboxylate + L-aspartate + ATP = (2S)-2-[5-amino-1-(5-phospho-beta-D-ribosyl)imidazole-4-carboxamido]succinate + ADP + phosphate + 2 H(+) [RHEA:22628]
Step 2 of 2: adenylosuccinate lyase (EC 4.3.2.2). Genes: B0682_03205 (A0A1T0CH84)
  N(6)-(1,2-dicarboxyethyl)-AMP = fumarate + AMP [RHEA:16853]
  (2S)-2-[5-amino-1-(5-phospho-beta-D-ribosyl)imidazole-4-carboxamido]succinate = 5-amino-1-(5-phospho-beta-D-ribosyl)imidazole-4-carboxamide + fumarate [RHEA:23920]

Sub-pathway: IMP from 5-formamido-1-(5-phospho-D-ribosyl)imidazole-4-carboxamide
Step 1 of 1: IMP cyclohydrolase (EC 3.5.4.10); phosphoribosylaminoimidazolecarboxamide formyltransferase (EC 2.1.2.3). Genes: purH (B0682_02980, A0A1T0CH12)
  IMP + H2O = 5-formamido-1-(5-phospho-D-ribosyl)imidazole-4-carboxamide [RHEA:18445]
  (6R)-10-formyltetrahydrofolate + 5-amino-1-(5-phospho-beta-D-ribosyl)imidazole-4-carboxamide = 5-formamido-1-(5-phospho-D-ribosyl)imidazole-4-carboxamide + (6S)-5,6,7,8-tetrahydrofolate [RHEA:22192]

Sub-pathway: N(1)-(5-phospho-D-ribosyl)glycinamide from 5-phospho-alpha-D-ribose 1-diphosphate
Step 1 of 2: amidophosphoribosyltransferase (EC 2.4.2.14). Genes: purF (B0682_03565, A0A1T0CHF1)
  5-phospho-beta-D-ribosylamine + L-glutamate + diphosphate = 5-phospho-alpha-D-ribose 1-diphosphate + L-glutamine + H2O [RHEA:14905]
Step 2 of 2: phosphoribosylamine--glycine ligase (EC 6.3.4.13). Genes: purD (B0682_03370, A0A1T0CH60)
  5-phospho-beta-D-ribosylamine + glycine + ATP = N(1)-(5-phospho-beta-D-ribosyl)glycinamide + ADP + phosphate + H(+) [RHEA:17453]
